# Chromatin organisation > histone chaperone activities

Organism: Vaccinium macrocarpon
Source: MapMan bin assignment (PLAZA 5.0)

Chromatin organisation > histone chaperone activities > CAF1 histone chaperone complex (10):
- vmacro08871
- vmacro01783
- vmacro22861
- vmacro19903
- vmacro17348
- vmacro12864
- vmacro17237
- vmacro01787
- vmacro23292
- vmacro22301

Chromatin organisation > histone chaperone activities > FACT histone chaperone complex (2):
vmacro05729 vmacro23464

Chromatin organisation > histone chaperone activities > HIRA histone chaperone complex (3):
- vmacro00865
- vmacro03304
- vmacro00180

Chromatin organisation > histone chaperone activities > histone chaperone (ASF1) (1):
- vmacro05489

Chromatin organisation > histone chaperone activities > histone chaperone (NASP) (2):
vmacro05286, vmacro17880

Chromatin organisation > histone chaperone activities > histone chaperone (NAP) (1):
- vmacro17026

Chromatin organisation > histone chaperone activities > histone chaperone (NRP) (2):
vmacro16553, vmacro18194

Identifier: 12.2
Parent bin: Chromatin organisation
Child terms with annotated genes: Chromatin organisation > histone chaperone activities > CAF1 histone chaperone complex (10); Chromatin organisation > histone chaperone activities > FACT histone chaperone complex (2); Chromatin organisation > histone chaperone activities > HIRA histone chaperone complex (3); Chromatin organisation > histone chaperone activities > histone chaperone (ASF1) (1); Chromatin organisation > histone chaperone activities > histone chaperone (NASP) (2); Chromatin organisation > histone chaperone activities > histone chaperone (NAP) (1); Chromatin organisation > histone chaperone activities > histone chaperone (NRP) (2)
